A KEGG organism pathway
Organism: Arcobacter ellisii (Prokaryotes > Bacteria > Campylobacterota > Arcobacter)
Derived from the reference map by orthology, which does not show that the pathway is active here.

[Interactions and regulation (reference wiring, genes placed by orthology)]
- luxS is linked to R-THMF (relation type not given).

[Genes]
- luxS (AELL_0193): S-ribosylhomocysteine lyase [K07173; EC 4.4.1.21]
- trpE (AELL_0832): anthranilate synthase component I [K01657; EC 4.1.3.27]
- trpG (AELL_2494): anthranilate phosphoribosyltransferase / anthranilate synthase component II, TrpG subunit [K01658; EC 4.1.3.27]
- aroG (AELL_0372): 2-dehydro-3-deoxyphosphoheptonate aldolase (DAHP synthetase, class II) [K01626; EC 2.5.1.54]
- AELL_1947: two-component system response regulator [K07667]
- AELL_2012: periplasmic ligand-binding domain-containing protein [K01999]
- fadD (AELL_1820): long-chain acyl-CoA synthetase [K01897; EC 6.2.1.3]
- ribA1 (AELL_0181): GTP cyclohydrolase II [K01497; EC 3.5.4.25]
- ribA2 (AELL_1528): GTP cyclohydrolase II [K01497; EC 3.5.4.25]
- ribD (AELL_2546): diaminohydroxyphosphoribosylaminopyrimidine deaminase / 5-amino-6-(5-phosphoribosylamino)uracil reductase [K11752; EC 3.5.4.26, 1.1.1.193]
- AELL_2801: RND family efflux system, outer membrane channel protein, TolC family [K18139]
- AELL_0212: extracellular solute-binding protein [K02035]
- AELL_0364: dipeptide/oligopeptide/nickel ABC transporter, permease protein [K02033]
- AELL_1041: ABC transporter, permease protein [K02034]
- AELL_2475: putative dipeptide/oligopeptide/nickel ABC transporter, ATP-binding protein [K02031]
- AELL_0690: ABC transporter, ATP-binding protein [K02032]
- oxaA (AELL_2007): membrane protein insertase, YidC/Oxa1 family [K03217]
- secE (AELL_2464): preprotein translocase SecYEG, SecE subunit [K03073]
- secG (AELL_2771): preprotein translocase SecYEG, SecG subunit [K03075]
- secY (AELL_0919): preprotein translocase SecYEG, SecY subunit [K03076]
- yajC (AELL_0532): preprotein translocase subunit YajC [K03210]
- secA (AELL_1281): preprotein translocase, SecA subunit [K03070; EC 7.4.2.8]
- ftsY (AELL_1036): cell division protein FtsY [K03110]
- ffh (AELL_2388): signal recognition particle protein [K03106; EC 3.6.5.4]

The pathway described above: Quorum sensing - Arcobacter ellisii
KEGG pathway aell02024
Class: Cellular Processes > Cellular community - prokaryotes

Quorum sensing (QS) is a regulatory system that allows bacteria to share information about cell density and adjust gene expression accordingly. All QS bacteria produce and release chemical signal molecules called autoinducers (AIs) that increase in concentration as a function of cell density. The most commonly studied AIs belong to one of the following three categories: acylated homoserine lactones, also referred to as AI-1, used by Gram-negative bacteria; peptide signals, used by Gram-positive bacteria; and AI-2, used by both Gram-negative and Gram-positive bacteria. QS can be divided into at least 4 steps: production of AIs by the bacterial cell; release of AIs, either actively or passively, into the surrounding environment; recognition of AIs by specific receptors; and leading to changes in gene regulation once they exceed a threshold concentration. The processes controlled by QS include virulence, competence, conjugation, antibiotic production, motility, sporulation, and biofilm formation.
